L-methionine biosynthesis via de novo pathway in Rhodospirillum rubrum ATCC 11170

Class: Amino-acid biosynthesis. Proteins placed by automatic annotation (unreviewed entries).

Sub-pathway: L-homocysteine from O-succinyl-L-homoserine
Step 1 of 1. Genes: metZ (Rru_A3214, Q2RPD6)
  O-succinyl-L-homoserine + hydrogen sulfide = L-homocysteine + succinate [RHEA:27826]

Sub-pathway: L-homoserine from L-aspartate
Step 1 of 3: aspartate kinase (EC 2.7.2.4). Genes: Rru_A0743 (Q2RWE8)
  L-aspartate + ATP = 4-phospho-L-aspartate + ADP [RHEA:23776]
Step 2 of 3: aspartate-semialdehyde dehydrogenase (EC 1.2.1.11). Genes: asd (Rru_A1196, Q2RV48)
  L-aspartate 4-semialdehyde + phosphate + NADP(+) = 4-phospho-L-aspartate + NADPH + H(+) [RHEA:24284]

Sub-pathway: L-methionine from L-homocysteine (MetE route)
Step 1 of 1: 5-methyltetrahydropteroyltriglutamate--homocysteine S-methyltransferase (EC 2.1.1.14). Genes: metE (Rru_A1718, Q2RTM7)
  5-methyltetrahydropteroyltri-L-glutamate + L-homocysteine = tetrahydropteroyltri-L-glutamate + L-methionine [RHEA:21196]

Sub-pathway: L-methionine from L-homocysteine (MetH route)
Step 1 of 1: methionine synthase (EC 2.1.1.13). Genes: Rru_A1531 (Q2RU64)
  (6S)-5-methyl-5,6,7,8-tetrahydrofolate + L-homocysteine = (6S)-5,6,7,8-tetrahydrofolate + L-methionine [RHEA:11172]

Not placed at a step:
Other members. Genes: Rru_A2410 (Q2RRN5)
